Organism: Oryza alta
Source: MapMan bin assignment (PLAZA 5.0)

Genes assigned to this bin (2):
- GWHGAZTO042374
- GWHGAZTO090034

MapMan bin: Amino acid metabolism > degradation > branched-chain amino acid > valine > methylmalonate-semialdehyde dehydrogenase
Identifier: 4.2.7.6.2
Parent bin: Amino acid metabolism > degradation > branched-chain amino acid > valine
